Carbohydrate-active enzymes of one genome, by CAZy family (locus or protein name [GenBank protein]).
Glycoside Hydrolases (GH) in 34 proteins; GlycosylTransferases (GT) in 42 proteins; Polysaccharide Lyases (PL) in 2 proteins; Carbohydrate Esterases (CE) in 2 proteins; Auxiliary Activitys (AA) in 1 proteins; Carbohydrate-Binding Modules (CBM) in 9 proteins

GH3 (2): DVB73_07730 [AXM95691.1]; DVB73_10805 [AXM96235.1]
GH5 (1): DVB73_09785 [AXM96044.1]
GH8 (1): DVB73_16095 [AXM97194.1]
GH13 (4): DVB73_06165 [AXM95418.1]; DVB73_06130 [AXM95411.1]; DVB73_04055 (TreS) [AXM95038.1]; DVB73_06160 (TreS) [AXM95417.1]
GH17 (1): DVB73_09545 [AXM99013.1]
GH17+GT2 (1): DVB73_21960 [AXM98261.1]
GH19 (1): DVB73_07090 [AXM95580.1]
GH23 (5): DVB73_06465 [AXM95471.1]; DVB73_02105 [AXM94706.1]; DVB73_21515 [AXM98177.1]; DVB73_07800 [AXM95705.1]; DVB73_25385 [AXM98894.1]
GH23+CBM50+CBM50 (1): DVB73_24560 [AXM98742.1]
GH24 (1): DVB73_07445 [AXM98988.1]
GH50 (1): DVB73_10250 [AXM96132.1]
GH73 (1): DVB73_23485 [AXM98539.1]
GH77 (1): DVB73_06125 (MalQ) [AXM95410.1]
GH102 (1): DVB73_14545 [AXM96912.1]
GH103 (2): DVB73_12895 (MltB) [AXM96612.1]; DVB73_12860 [AXM96605.1]
GH148 (1): DVB73_03545 [AXM94947.1]
GH186 (1): DVB73_14820 [AXM96963.1]
GHnc (3): DVB73_02320 [AXM94743.1]; DVB73_08705 (MltG) [AXM95861.1]; DVB73_12890 [AXM96611.1]
GT2 (10): DVB73_03490 [AXM94937.1]; DVB73_14815 [AXM96962.1]; DVB73_03515 [AXM94941.1]; DVB73_02675 [AXM94801.1]; DVB73_00905 [AXM94487.1]; DVB73_11605 [AXM99024.1]; DVB73_10535 [AXM96183.1]; DVB73_03505 [AXM94939.1]; DVB73_16105 [AXM97196.1]; DVB73_23535 [AXM98549.1]
GT2+GTnc+GTnc (1): DVB73_23500 [AXM98542.1]
GT4 (9): DVB73_03495 [AXM94938.1]; DVB73_10985 [AXM96268.1]; DVB73_14370 [AXM96880.1]; DVB73_03500 [AXM98951.1]; DVB73_07835 [AXM95711.1]; DVB73_18570 [AXM97648.1]; DVB73_09295 [AXM99008.1]; DVB73_20070 [AXM97911.1]; DVB73_14395 [AXM96885.1]
GT5 (1): DVB73_06115 [AXM95408.1]
GT9 (2): DVB73_18560 (WaaF) [AXM97646.1]; DVB73_18565 (WaaC) [AXM97647.1]
GT19 (1): DVB73_22075 [AXM98284.1]
GT26 (1): DVB73_03485 [AXM94936.1]
GT28 (1): DVB73_11330 (MurG) [AXM96333.1]
GT30 (1): DVB73_14320 [AXM96871.1]
GT35 (1): DVB73_14920 [AXM96982.1]
GT51 (4): DVB73_12175 (MrcB) [AXM96480.1]; DVB73_15140 [AXM97023.1]; DVB73_15260 [AXM97046.1]; DVB73_13700 [AXM96755.1]
GT73 (1): DVB73_02350 [AXM94749.1]
GT84+GH189+GH94 (1): DVB73_19455 [AXM97803.1]
GT104 (1): DVB73_08985 (EarP) [AXM95908.1]
GT112 (1): DVB73_16940 [AXM97340.1]
GT119 (2): DVB73_11335 (FtsW) [AXM96334.1]; DVB73_12900 [AXM96613.1]
GT121 (1): DVB73_14360 [AXM96878.1]
GTnc (1): DVB73_14380 [AXM96882.1]
PL5 (1): DVB73_11635 [AXM96389.1]
PL7 (1): DVB73_05220 [AXM95248.1]
CE4 (1): DVB73_23950 (PuuE) [AXM98628.1]
CE11 (1): DVB73_11300 [AXM96327.1]
AA10+CBM12 (1): DVB73_06010 [AXM95390.1]
CBM48+GH13 (3): DVB73_06155 [AXM95416.1]; DVB73_06140 (GlgX) [AXM95413.1]; DVB73_06120 (TreZ) [AXM95409.1]
CBM50 (4): DVB73_22155 [AXM98299.1]; DVB73_18105 [AXM97562.1]; DVB73_14180 [AXM96843.1]; DVB73_05765 [AXM95343.1]

The entry described above is Pseudomonas plecoglossicida XSDHY-P.